Gluconeogenesis in Flavobacterium psychrotolerans

Class: Carbohydrate biosynthesis. Proteins placed by automatic annotation (unreviewed entries).

Member: pyruvate, water dikinase (EC 2.7.9.2). Genes: DB895_05170 (A0A2U1JLT0)
  pyruvate + ATP + H2O = phosphoenolpyruvate + AMP + phosphate + 2 H(+) [RHEA:11364]
Member: glucose-6-phosphate isomerase (EC 5.3.1.9). Genes: pgi (DB895_11745, A0A2U1JGY8)
  alpha-D-glucose 6-phosphate = beta-D-fructose 6-phosphate [RHEA:11816]
Member: triose-phosphate isomerase (EC 5.3.1.1). Genes: tpiA (DB895_11630, A0A2U1JH97)
  D-glyceraldehyde 3-phosphate = dihydroxyacetone phosphate [RHEA:18585]
Member: phosphoenolpyruvate carboxykinase (ATP) (EC 4.1.1.49). Genes: pckA (DB895_05980, A0A2U1JM76)
  oxaloacetate + ATP = phosphoenolpyruvate + ADP + CO2 [RHEA:18617]
